Pathway: Lysine degradation - Streptomyces vinaceusdrappus
KEGG pathway svq00310
Organism: Streptomyces vinaceusdrappus (Prokaryotes > Bacteria > Actinomycetota > Streptomyces)
Projected from a reference pathway through KEGG orthologs, so not all of it need apply to this organism.
Only part of this genome's gene assignments is listed here.
Class: Metabolism > Amino acid metabolism

Reactions:
5-Aminopentanoate <=> 5-Oxopentanoate. 5-Aminopentanoate + 2-Oxoglutarate <=> 5-Oxopentanoate + L-Glutamate (R02274, EC 2.6.1.48). Catalysed by 4-aminobutyrate aminotransferase / (S)-3-amino-2-methylpropionate transaminase / 5-aminovalerate transaminase: gabT (N6Q81_25350).
(S)-2-Hydroxyglutarate => 2-Oxoglutarate. (S)-2-Hydroxyglutarate + Quinone <=> 2-Oxoglutarate + Hydroquinone (R12217, EC 1.1.5.13). Catalysed by (S)-2-hydroxyglutarate dehydrogenase: lhgO (N6Q81_16540).
